MapMan bin: Cell cycle organisation > germline development > embryogenesis > regulatory factor (GEX3)
Species: Zostera marina
Database: MapMan bin assignment (PLAZA 5.0)
Identifier: 13.7.4.2
Parent bin: Cell cycle organisation > germline development > embryogenesis

Genes assigned to this bin (1):
- Zosma06g18100
